Organism: Brassica oleracea
Source: MapMan bin assignment (PLAZA 5.0)

Genes assigned to this bin (2):
- BolC3t21480H
- BolC6t36007H

MapMan bin: Amino acid metabolism > degradation > cysteine > sulfur dioxygenase
Identifier: 4.2.6.2
Parent bin: Amino acid metabolism > degradation > cysteine
